Path2Models BMID000000141986: Selenocompound metabolism
Organism: Entamoeba histolytica HM-1:IMSS
6 reactions and 5 genes.
The model assigns no subsystems; reactions are grouped by the KEGG pathway of their KEGG reaction, so a group may be only a fragment of its pathway. Arrows are two-way because the pipeline did not curate directions.

reaction | equation | compartment | EC | gene rule | PMID
MNXR15372_i: Hydrogen selenide:NADP+ oxidoreductase | 2 H(+) + 3 H2O + 3 NADP(+) + hydrogen selenide <-> 5 H(+) + selenous acid + 3 NADPH | intracellular | 1.8.1.2, 1.8.1.9 | EHI_155440 | -
MNXR55908_i: ATP:selenate adenylyltransferase | 2 H(+) + selenic acid + ATP <-> 2 H(+) + diphosphate(3-) + adenosine 5'-phosphoselenate | intracellular | 2.7.7.4 | EHI_197160 | -
MNXR59708_i: Selenomethionine:tRNAMet ligase (AMP-forming) | diphosphate(3-) + AMP + Sem-tRNA(Met) <-> L-selenomethionine + ATP + tRNA(Met) | intracellular | 6.1.1.10 | EHI_079860 | -
MNXR61128_i: methaneselenol:NADP+ oxidoreductase | 2 H2O + 2 NADP(+) + methylselenol <-> 2 H(+) + Methylselenic acid + 2 NADPH | intracellular | 1.8.1.9 | EHI_155440 | -
MNXR15849_i: O-phosphorylhomoserine:selenocysteine Se-(3-amino-3-carboxypropyl)transferase | H(+) + O-phosphonato-L-homoserine(2-) + L-selenocysteine zwitterion <-> H(+) + L-selenocystathionine + phosphate | intracellular | 2.5.1.-, 2.5.1.48 | EHI_142250 or EHI_144610 | -
MNXR11613_i: O4-succinyl-L-homoserine:L-selenocysteine Se-(3-amino-3-carboxypropyl)transferase | H(+) + L-selenocystathionine + succinate(2-) <-> L-selenocysteine zwitterion + O-succinyl-L-homoserinate(1-) | intracellular | 2.5.1.48 | EHI_142250 or EHI_144610 | -

Genes: EHI_155440, EHI_079860, EHI_142250, EHI_144610, EHI_197160